Pathway: Vitamin B6 metabolism - Limnochorda pilosa
KEGG pathway lpil00750
Organism: Limnochorda pilosa (Prokaryotes > Bacteria > other Bacillota > Limnochorda)
Genes are placed on KEGG's reference pathway by orthology. The organism may not use every step.
Class: Metabolism > Metabolism of cofactors and vitamins

Reactions
D-Ribose 5-phosphate + D-Glyceraldehyde 3-phosphate + L-Glutamine => Pyridoxal phosphate. D-Ribose 5-phosphate + D-Glyceraldehyde 3-phosphate + L-Glutamine <=> Pyridoxal phosphate + L-Glutamate + 3 H2O + Orthophosphate (R10089, EC 4.3.3.6). Catalysed by pyridoxal 5'-phosphate synthase pdxS subunit: LIP_1094; pyridoxal 5'-phosphate synthase pdxT subunit: LIP_1093.
O-Phospho-4-hydroxy-L-threonine => 4-Hydroxy-L-threonine. O-Phospho-4-hydroxy-L-threonine + H2O <=> 4-Hydroxy-L-threonine + Orthophosphate (R05086, EC 4.2.3.1). Catalysed by threonine synthase: LIP_2012, LIP_0173, LIP_0911, LIP_0240, LIP_1772.

Modules complete in this genome
Pyridoxal phosphate biosynthesis, R5P + glyceraldehyde-3P + glutamine => pyridoxal-P (M00916)
